Nicotinate and nicotinamide metabolism - Intrasporangium calvum
KEGG pathway ica00760
Organism: Intrasporangium calvum (Prokaryotes > Bacteria > Actinomycetota > Intrasporangium)
Derived from the reference map by orthology, which does not show that the pathway is active here.
Only part of this genome's gene assignments is listed here.
Class: Metabolism > Metabolism of cofactors and vitamins

## NAD biosynthesis, aspartate => quinolinate => NAD (module M00115, complete in this genome)
Step 1: L-Aspartate => Iminoaspartate. L-Aspartate + Oxygen <=> Iminoaspartate + Hydrogen peroxide (R00481, EC 1.4.3.16). Catalysed by L-aspartate oxidase: Intca_0614.
Step 2: Iminoaspartate => Quinolinate. Quinolinate + 2 H2O + Orthophosphate <=> Iminoaspartate + Glycerone phosphate (R04292, EC 2.5.1.72). Catalysed by quinolinate synthase: Intca_2000.
Step 3: Quinolinate => Nicotinate D-ribonucleotide. Nicotinate D-ribonucleotide + Diphosphate + CO2 <=> Quinolinate + 5-Phospho-alpha-D-ribose 1-diphosphate (R03348, EC 2.4.2.19). Catalysed by nicotinate-nucleotide pyrophosphorylase (carboxylating): Intca_0615.
Step 4: Nicotinate D-ribonucleotide <=> Deamino-NAD+. ATP + Nicotinate D-ribonucleotide <=> Diphosphate + Deamino-NAD+ (R03005, EC 2.7.7.18). Catalysed by nicotinate-nucleotide adenylyltransferase: Intca_1409.
Step 5: Deamino-NAD+ => NAD+. ATP + Deamino-NAD+ + L-Glutamine + H2O <=> AMP + Diphosphate + NAD+ + L-Glutamate (R00257, EC 6.3.5.1). Catalysed by NAD+ synthase (glutamine-hydrolysing): Intca_3362.

## Further reactions
* Maleamate => Maleic acid. Maleic acid + Ammonia <=> Maleamate + H2O (R03540, EC 3.5.1.107). Catalysed by maleamate amidohydrolase: Intca_1828.
* Succinate semialdehyde => Succinate. Succinate semialdehyde + NAD+ + H2O <=> Succinate + NADH + H+ (R00713, EC 1.2.1.16). Catalysed by succinate-semialdehyde dehydrogenase / glutarate-semialdehyde dehydrogenase: Intca_2248.
* Succinate semialdehyde => Succinate. Succinate semialdehyde + NADP+ + H2O <=> Succinate + NADPH + H+ (R00714, EC 1.2.1.16, 1.2.1.79). Catalysed by succinate-semialdehyde dehydrogenase / glutarate-semialdehyde dehydrogenase: Intca_2248.
* Nicotinate D-ribonucleotide <=> Nicotinate. Nicotinate D-ribonucleotide + Diphosphate + ADP + Orthophosphate <=> Nicotinate + 5-Phospho-alpha-D-ribose 1-diphosphate + ATP + H2O + H+ (R01724, EC 6.3.4.21). Catalysed by nicotinate phosphoribosyltransferase: Intca_1322.
* Nicotinate D-ribonucleotide => Nicotinate D-ribonucleoside. Nicotinate D-ribonucleotide + H2O <=> Nicotinate D-ribonucleoside + Orthophosphate (R03346, EC 3.1.3.5). Catalysed by 5'-nucleotidase: Intca_3240.
* Nicotinate D-ribonucleoside <=> Nicotinate. Nicotinate D-ribonucleoside + Orthophosphate <=> Nicotinate + alpha-D-Ribose 1-phosphate + H+ (R02295, EC 2.4.2.1). Catalysed by purine-nucleoside phosphorylase: Intca_1225.
* Deamino-NAD+ => Nicotinate D-ribonucleotide. Deamino-NAD+ + H2O <=> AMP + Nicotinate D-ribonucleotide (R03004, EC 3.6.1.22). Catalysed by NAD+ diphosphatase: Intca_2555.
* Nicotinamide => Nicotinate. Nicotinamide + H2O <=> Nicotinate + Ammonia (R01268, EC 3.5.1.19). Catalysed by nicotinamidase/pyrazinamidase: Intca_1321.
* NAD+ => Nicotinamide D-ribonucleotide. NAD+ + H2O <=> AMP + Nicotinamide D-ribonucleotide (R00103, EC 3.6.1.22). Catalysed by NAD+ diphosphatase: Intca_2555.
* Nicotinamide D-ribonucleotide <=> NAD+. ATP + Nicotinamide D-ribonucleotide <=> Diphosphate + NAD+ (R00137, EC 2.7.7.18). Catalysed by nicotinate-nucleotide adenylyltransferase: Intca_1409.
* NAD+ => NADP+. ATP + NAD+ <=> ADP + NADP+ (R00104, EC 2.7.1.23). Catalysed by NAD+ kinase: Intca_1567.
* NAD+ <=> NADP+. NADPH + NAD+ + H+ <=> NADP+ + NADH + H+ (R13176, EC 7.1.1.1). Catalysed by proton-translocating NAD(P)+ transhydrogenase subunit alpha: Intca_0391; proton-translocating NAD(P)+ transhydrogenase subunit beta: Intca_0392.
* Nicotinamide D-ribonucleotide => Nicotinate D-ribonucleotide. Nicotinamide D-ribonucleotide + H2O <=> Nicotinate D-ribonucleotide + Ammonia (R02322, EC 3.5.1.42). Catalysed by nicotinamide-nucleotide amidase: Intca_2174.
* Nicotinamide D-ribonucleotide => Nicotinamide-beta-riboside. Nicotinamide D-ribonucleotide + H2O <=> Nicotinamide-beta-riboside + Orthophosphate (R02323, EC 3.1.3.5). Catalysed by 5'-nucleotidase: Intca_3240.
* Nicotinamide-beta-riboside <=> Nicotinamide. Nicotinamide-beta-riboside + Orthophosphate <=> Nicotinamide + alpha-D-Ribose 1-phosphate (R02294, EC 2.4.2.1). Catalysed by purine-nucleoside phosphorylase: Intca_1225.

## Modules complete in this genome
* NAD biosynthesis, aspartate => quinolinate => NAD (M00115)
